DTTP biosynthesis in Streptomyces griseomycini

Class: Pyrimidine metabolism. Proteins placed by automatic annotation (unreviewed entries).

Member: thymidylate synthase (FAD) (EC 2.1.1.148). Genes: thyX (FHS37_007610, A0A7W7PYD9)
  dUMP + (6R)-5,10-methylene-5,6,7,8-tetrahydrofolate + NADPH + H(+) = dTMP + (6S)-5,6,7,8-tetrahydrofolate + NADP(+) [RHEA:29043]
